Pathway: Glycolysis / Gluconeogenesis - Verticillium alfalfae
KEGG pathway val00010
Organism: Verticillium alfalfae (Eukaryotes > Fungi > Ascomycetes > Sordariomycetes)
Projected from a reference pathway through KEGG orthologs, so not all of it need apply to this organism.
Class: Metabolism > Carbohydrate metabolism

Glycolysis is the process of converting glucose into pyruvate and generating small amounts of ATP (energy) and NADH (reducing power). It is a central pathway that produces important precursor metabolites: six-carbon compounds of glucose-6P and fructose-6P and three-carbon compounds of glycerone-P, glyceraldehyde-3P, glycerate-3P, phosphoenolpyruvate, and pyruvate. Acetyl-CoA, another important precursor metabolite, is produced by oxidative decarboxylation of pyruvate. When the enzyme genes of this pathway are examined in completely sequenced genomes, the reaction steps of three-carbon compounds from glycerone-P to pyruvate form a conserved core module, which is found in almost all organisms and which sometimes contains operon structures in bacterial genomes. Gluconeogenesis is a synthesis pathway of glucose from noncarbohydrate precursors. It is essentially a reversal of glycolysis with minor variations of alternative paths.

## Glycolysis (Embden-Meyerhof pathway), glucose => pyruvate (module M00001, complete in this genome)
(1) alpha-D-Glucose => alpha-D-Glucose 6-phosphate. ATP + alpha-D-Glucose <=> ADP + alpha-D-Glucose 6-phosphate (R01786, EC 2.7.1.1). Catalysed by hexokinase: VDBG_01639, VDBG_04542, VDBG_08000, VDBG_09876.
(2) alpha-D-Glucose 6-phosphate <=> D-Fructose 6-phosphate (R13199, EC 5.3.1.9). Catalysed by glucose-6-phosphate isomerase: VDBG_01174.
(3) D-Fructose 6-phosphate => D-Fructose 1,6-bisphosphate. ATP + D-Fructose 6-phosphate <=> ADP + D-Fructose 1,6-bisphosphate (R00756, EC 2.7.1.11). Catalysed by 6-phosphofructokinase 1: VDBG_01664.
(4) D-Fructose 1,6-bisphosphate <=> Glycerone phosphate + D-Glyceraldehyde 3-phosphate (R01068, EC 4.1.2.13). Catalysed by fructose-bisphosphate aldolase, class II: VDBG_05624, VDBG_09270.
(5) Glycerone phosphate <=> D-Glyceraldehyde 3-phosphate. D-Glyceraldehyde 3-phosphate <=> Glycerone phosphate (R01015, EC 5.3.1.1). Catalysed by triosephosphate isomerase (TIM): VDBG_06828, VDBG_07611.
(6) D-Glyceraldehyde 3-phosphate <=> 3-Phospho-D-glyceroyl phosphate. D-Glyceraldehyde 3-phosphate + Orthophosphate + NAD+ <=> 3-Phospho-D-glyceroyl phosphate + NADH + H+ (R01061, EC 1.2.1.12). Catalysed by glyceraldehyde 3-phosphate dehydrogenase (phosphorylating): VDBG_05192.
(7) 3-Phospho-D-glyceroyl phosphate <=> 3-Phospho-D-glycerate. ATP + 3-Phospho-D-glycerate <=> ADP + 3-Phospho-D-glyceroyl phosphate (R01512, EC 2.7.2.3). Catalysed by phosphoglycerate kinase: VDBG_01442.
(8) 3-Phospho-D-glycerate <=> 2-Phospho-D-glycerate. 2-Phospho-D-glycerate <=> 3-Phospho-D-glycerate (R01518, EC 5.4.2.12). Catalysed by 2,3-bisphosphoglycerate-independent phosphoglycerate mutase: VDBG_03622.
(9) 2-Phospho-D-glycerate <=> Phosphoenolpyruvate. 2-Phospho-D-glycerate <=> Phosphoenolpyruvate + H2O (R00658, EC 4.2.1.11). Catalysed by enolase 1/2/3: VDBG_05867.
(10) Phosphoenolpyruvate => Pyruvate. ATP + Pyruvate <=> ADP + Phosphoenolpyruvate (R00200, EC 2.7.1.40). Catalysed by pyruvate kinase: VDBG_03977.

## Pyruvate oxidation, pyruvate => acetyl-CoA (module M00307, complete in this genome)
(1) Pyruvate + Thiamin diphosphate => 2-(alpha-Hydroxyethyl)thiamine diphosphate. Pyruvate + Thiamin diphosphate <=> 2-(alpha-Hydroxyethyl)thiamine diphosphate + CO2 (R00014, EC 1.2.4.1, 4.1.1.1). Catalysed by pyruvate dehydrogenase E1 component subunit alpha: VDBG_08696; pyruvate dehydrogenase E1 component subunit beta: VDBG_01915; pyruvate decarboxylase: VDBG_03673, VDBG_07090, VDBG_09704.
(2) 2-(alpha-Hydroxyethyl)thiamine diphosphate + Enzyme N6-(lipoyl)lysine <=> [Dihydrolipoyllysine-residue acetyltransferase] S-acetyldihydrolipoyllysine + Thiamin diphosphate (R03270, EC 1.2.4.1). Catalysed by pyruvate dehydrogenase E1 component subunit alpha: VDBG_08696; pyruvate dehydrogenase E1 component subunit beta: VDBG_01915.
(3) [Dihydrolipoyllysine-residue acetyltransferase] S-acetyldihydrolipoyllysine <=> Acetyl-CoA + Enzyme N6-(dihydrolipoyl)lysine. Acetyl-CoA + Enzyme N6-(dihydrolipoyl)lysine <=> CoA + [Dihydrolipoyllysine-residue acetyltransferase] S-acetyldihydrolipoyllysine (R02569, EC 2.3.1.12). Catalysed by pyruvate dehydrogenase E2 component (dihydrolipoyllysine-residue acetyltransferase): VDBG_08499.
* Alternative to steps 1-3: Pyruvate => Acetyl-CoA. Pyruvate + CoA + NAD+ <=> Acetyl-CoA + CO2 + NADH + H+ (R00209, EC 1.2.1.104). Catalysed by pyruvate dehydrogenase E1 component subunit alpha: VDBG_08696; pyruvate dehydrogenase E1 component subunit beta: VDBG_01915; dihydrolipoyl dehydrogenase: VDBG_09693; pyruvate dehydrogenase E2 component (dihydrolipoyllysine-residue acetyltransferase): VDBG_08499.
(4) Enzyme N6-(dihydrolipoyl)lysine <=> Enzyme N6-(lipoyl)lysine. Enzyme N6-(dihydrolipoyl)lysine + NAD+ <=> Enzyme N6-(lipoyl)lysine + NADH + H+ (R07618, EC 1.8.1.4). Catalysed by dihydrolipoyl dehydrogenase: VDBG_09693.

## Further reactions
* D-Fructose 1,6-bisphosphate => D-Fructose 6-phosphate. D-Fructose 1,6-bisphosphate + H2O <=> D-Fructose 6-phosphate + Orthophosphate (R00762, EC 3.1.3.11). Catalysed by fructose-1,6-bisphosphatase I: VDBG_08209.
* alpha-D-Glucose <=> beta-D-Glucose (R01602, EC 5.1.3.3). Catalysed by aldose 1-epimerase: VDBG_03084, VDBG_05284, VDBG_09530.
* beta-D-Glucose => beta-D-Glucose 6-phosphate. ATP + beta-D-Glucose <=> ADP + beta-D-Glucose 6-phosphate (R01600, EC 2.7.1.1). Catalysed by hexokinase: VDBG_01639, VDBG_04542, VDBG_08000, VDBG_09876.
* alpha-D-Glucose 6-phosphate <=> beta-D-Glucose 6-phosphate (R02739, EC 5.1.3.15, 5.3.1.9). Catalysed by glucose-6-phosphate 1-epimerase: VDBG_07167; glucose-6-phosphate isomerase: VDBG_01174.
* alpha-D-Glucose 6-phosphate <=> beta-D-Fructose 6-phosphate (R02740, EC 5.3.1.9). Catalysed by glucose-6-phosphate isomerase: VDBG_01174.
* Acetate => Acetyl-CoA. ATP + Acetate + CoA <=> AMP + Diphosphate + Acetyl-CoA (R00235, EC 6.2.1.1). Catalysed by acetyl-CoA synthetase: VDBG_05406.
* 2-(alpha-Hydroxyethyl)thiamine diphosphate => Acetaldehyde. Acetaldehyde + Thiamin diphosphate <=> 2-(alpha-Hydroxyethyl)thiamine diphosphate (R00755, EC 4.1.1.1). Catalysed by pyruvate decarboxylase: VDBG_03673, VDBG_07090, VDBG_09704.
* Acetaldehyde <=> Acetate. Acetaldehyde + NAD+ + H2O <=> Acetate + NADH + H+ (R00710, EC 1.2.1.3). Catalysed by aldehyde dehydrogenase (NAD+): VDBG_01542, VDBG_02594, VDBG_03953, VDBG_05141, VDBG_08711, VDBG_09176.
* Ethanol <=> Acetaldehyde. Ethanol + NADP+ <=> Acetaldehyde + NADPH + H+ (R00746, EC 1.1.1.2). Catalysed by alcohol dehydrogenase (NADP+): VDBG_02546, VDBG_02968, VDBG_05152, VDBG_06243, VDBG_07696, VDBG_08153.
* Ethanol <=> Acetaldehyde. Ethanol + NAD+ <=> Acetaldehyde + NADH + H+ (R00754, EC 1.1.1.1). Catalysed by alcohol dehydrogenase, propanol-preferring: VDBG_03060, VDBG_05565, VDBG_06404, VDBG_08437, VDBG_09458.
* D-Glucose 1-phosphate <=> alpha-D-Glucose 6-phosphate (R00959, EC 5.4.2.2). Catalysed by phosphoglucomutase: VDBG_06171.

## Compounds on the reference map, across all species
Pyruvate; Acetyl-CoA; D-Glucose; Acetate; Oxaloacetate; Thiamin diphosphate; Phosphoenolpyruvate; Acetaldehyde; D-Fructose 6-phosphate; D-Glucose 1-phosphate; Glycerone phosphate; D-Glyceraldehyde 3-phosphate; (S)-Lactate; 3-Phospho-D-glycerate; beta-D-Glucose; 3-Phospho-D-glyceroyl phosphate; alpha-D-Glucose; D-Fructose 1,6-bisphosphate; Ethanol; 2-Phospho-D-glycerate; alpha-D-Glucose 6-phosphate; 2,3-Bisphospho-D-glycerate; beta-D-Glucose 6-phosphate; Salicin; 2-(alpha-Hydroxyethyl)thiamine diphosphate; Arbutin; Arbutin 6-phosphate; Salicin 6-phosphate; Enzyme N6-(lipoyl)lysine; Enzyme N6-(dihydrolipoyl)lysine; [Dihydrolipoyllysine-residue acetyltransferase] S-acetyldihydrolipoyllysine

## Modules complete in this genome
* Glycolysis, core module involving three-carbon compounds (M00002)
* Glycolysis (Embden-Meyerhof pathway), glucose => pyruvate (M00001)
* Pyruvate oxidation, pyruvate => acetyl-CoA (M00307)

## Related pathways
* Citrate cycle (TCA cycle); Pentose phosphate pathway; Starch and sucrose metabolism; Pyruvate metabolism; Propanoate metabolism; Carbon fixation by Calvin cycle
